One subsystem of EMBL GEMs Streptococcus marimammalium DSM 18627, a genome-scale metabolic model of Streptococcus marimammalium DSM 18627: 7 reactions and 5 genes.
The model file names no subsystems; reactions are grouped by the subsystem or pathway that their identifiers have in BiGG, VMH, KEGG or MetaCyc, so a group may be only a fragment of its pathway.

reaction | equation | compartment | EC | gene rule | PMID
Dihydrofolate reductase | 7,8-Dihydrofolate + NADP+ <=> NADPH + Folate | cytosol | - | WP_018370646.1 | -
Formate-tetrahydrofolate ligase | ATP + Formate + 5,6,7,8-Tetrahydrofolate => 10-Formyltetrahydrofolate + ADP + Phosphate | cytosol | 6.3.4.3 | WP_018369999.1 | -
Methenyltetrahydrofolate cyclohydrolase | H2O + 5,10-Methenyltetrahydrofolate <=> 10-Formyltetrahydrofolate + H+ | cytosol | 3.5.4.9 | WP_018369661.1 or WP_018369999.1 | -
Methylenetetrahydrofolate dehydrogenase (NADP) | 5,10-Methylenetetrahydrofolate + NADP+ <=> 5,10-Methenyltetrahydrofolate + NADPH | cytosol | 1.5.1.5 | WP_018369999.1 | -
Tetrahydrofolate aminomethyltransferase | H2O + 5,10-Methenyltetrahydrofolate => 5-Formyltetrahydrofolate + H+ | cytosol | 2.1.2.10 | WP_018369667.1 | -
Aminomethyltransferase | 5-Formyltetrahydrofolate + H+ => H2O + 5,10-Methenyltetrahydrofolate | cytosol | 2.1.2.10 | WP_018370206.1 | -
Methylenetetrahydrofolate dehydrogenase  NAD | 5,10-Methylenetetrahydrofolate + NAD+ => 5,10-Methenyltetrahydrofolate + NADH | cytosol | 1.5.1.15 | - | -

Genes: WP_018370646.1, WP_018370206.1, WP_018369999.1, WP_018369661.1, WP_018369667.1

Subsystem: Folate Metabolism